Pathway: Ubiquinone and other terpenoid-quinone biosynthesis - Acinetobacter equi
KEGG pathway aei00130
Organism: Acinetobacter equi (Prokaryotes > Bacteria > other Gammaproteobacteria > Acinetobacter)
The steps and any description are KEGG's general ones. This genome's genes are matched to them by orthology.
Only part of this genome's gene assignments is listed here.
Class: Metabolism > Metabolism of cofactors and vitamins

Ubiquinone biosynthesis, prokaryotes, chorismate (+ polyprenyl-PP) => ubiquinol (module M00117, partly present):
1. Chorismate <=> 4-Hydroxybenzoate. 4-Hydroxybenzoate + Pyruvate <=> Chorismate (R01302, EC 4.1.3.40). Catalysed by chorismate lyase: AOY20_08085.
2. 4-Hydroxybenzoate + all-trans-Polyprenyl diphosphate => 4-Hydroxy-3-polyprenylbenzoate. all-trans-Polyprenyl diphosphate + 4-Hydroxybenzoate <=> 4-Hydroxy-3-polyprenylbenzoate + Diphosphate (R05000, EC 2.5.1.39). Catalysed by 4-hydroxybenzoate polyprenyltransferase: ubiA (AOY20_08090).
3. 4-Hydroxy-3-polyprenylbenzoate => 2-Polyprenylphenol. Reaction R04985.
4. 2-Polyprenylphenol => 2-Polyprenyl-6-hydroxyphenol. 2-Polyprenylphenol + NADPH + H+ + Oxygen <=> 2-Polyprenyl-6-hydroxyphenol + NADP+ + H2O (R08768, EC 1.14.13.240). Catalysed by 2-polyprenylphenol 6-hydroxylase: AOY20_09590.
5. 2-Polyprenyl-6-hydroxyphenol => 2-Polyprenyl-6-methoxyphenol. 2-Polyprenyl-6-hydroxyphenol + S-Adenosyl-L-methionine <=> 2-Polyprenyl-6-methoxyphenol + S-Adenosyl-L-homocysteine (R08769, EC 2.1.1.222). Catalysed by 2-polyprenyl-6-hydroxyphenyl methylase / 3-demethylubiquinone-9 3-methyltransferase: AOY20_04285.
6. 2-Polyprenyl-6-methoxyphenol => 2-Methoxy-6-all-trans-polyprenyl-1,4-benzoquinol. Reaction R12658.
7. 2-Methoxy-6-all-trans-polyprenyl-1,4-benzoquinol => 5-Methoxy-2-methyl-3-(all-trans-polyprenyl)benzene-1,4-diol. S-Adenosyl-L-methionine + 2-Methoxy-6-all-trans-polyprenyl-1,4-benzoquinol <=> S-Adenosyl-L-homocysteine + 5-Methoxy-2-methyl-3-(all-trans-polyprenyl)benzene-1,4-diol (R09737, EC 2.1.1.201). Catalysed by demethylmenaquinone methyltransferase / 2-methoxy-6-polyprenyl-1,4-benzoquinol methylase: AOY20_05640.
8. 5-Methoxy-2-methyl-3-(all-trans-polyprenyl)benzene-1,4-diol => 3-Demethylubiquinol. 5-Methoxy-2-methyl-3-(all-trans-polyprenyl)benzene-1,4-diol + Reduced acceptor + Oxygen <=> 3-Demethylubiquinol + Acceptor + H2O (R12067, EC 1.14.99.60). Catalysed by 3-demethoxyubiquinol 3-hydroxylase: AOY20_12850.
9. 3-Demethylubiquinol => Ubiquinol. S-Adenosyl-L-methionine + 3-Demethylubiquinol <=> S-Adenosyl-L-homocysteine + Ubiquinol (R12657, EC 2.1.1.64). Catalysed by 2-polyprenyl-6-hydroxyphenyl methylase / 3-demethylubiquinone-9 3-methyltransferase: AOY20_04285.

Further reactions:
  Demethylmenaquinol => Menaquinol. Demethylmenaquinol + S-Adenosyl-L-methionine <=> Menaquinol + S-Adenosyl-L-homocysteine (R09736, EC 2.1.1.163). Catalysed by demethylmenaquinone methyltransferase / 2-methoxy-6-polyprenyl-1,4-benzoquinol methylase: AOY20_05640.
  Phylloquinone => Phylloquinol. Phylloquinone + NADH + H+ <=> Phylloquinol + NAD+ (R03816, EC 1.6.5.2). Catalysed by NAD(P)H dehydrogenase (quinone): AOY20_05965, AOY20_07560.
  Links 2-Polyprenyl-3-methyl-6-methoxy-1,4-benzoquinone and 2-Polyprenyl-3-methyl-5-hydroxy-6-methoxy-1,4-benzoquinone. 2-Polyprenyl-3-methyl-6-methoxy-1,4-benzoquinone + Reduced acceptor + Oxygen <=> 2-Polyprenyl-3-methyl-5-hydroxy-6-methoxy-1,4-benzoquinone + Acceptor + H2O (R08775, EC 1.14.13.-). Catalysed by 3-demethoxyubiquinol 3-hydroxylase: AOY20_12850.
  Menaquinone => Menaquinol. Menaquinone + H+ + NADH <=> Menaquinol + NAD+ (R02964, EC 1.6.5.2). Catalysed by NAD(P)H dehydrogenase (quinone): AOY20_05965, AOY20_07560.
  2-Polyprenyl-6-methoxy-1,4-benzoquinone + S-Adenosyl-L-methionine <=> 2-Polyprenyl-3-methyl-6-methoxy-1,4-benzoquinone + S-Adenosyl-L-homocysteine (R08774). Catalysed by demethylmenaquinone methyltransferase / 2-methoxy-6-polyprenyl-1,4-benzoquinol methylase: AOY20_05640.
